A KEGG organism pathway
Organism: Dolosigranulum pigrum (Prokaryotes > Bacteria > Bacilli > Dolosigranulum)
Derived from the reference map by orthology, which does not show that the pathway is active here.

Reaction sequence 1 (genes listed for only part of it):
(1) L-Glutamine => Carbamoyl phosphate. Reaction R00575. No gene is listed for this step.
(2) Carbamoyl phosphate => N-Carbamoyl-L-aspartate. Carbamoyl phosphate + L-Aspartate <=> Orthophosphate + N-Carbamoyl-L-aspartate (R01397, EC 2.1.3.2). Catalysed by aspartate carbamoyltransferase catalytic subunit: FNV33_07805.
(3) N-Carbamoyl-L-aspartate <=> (S)-Dihydroorotate. (S)-Dihydroorotate + H2O <=> N-Carbamoyl-L-aspartate (R01993, EC 3.5.2.3). Catalysed by dihydroorotase: FNV33_07800.
(4) (S)-Dihydroorotate <=> Orotate. (S)-Dihydroorotate + NAD+ <=> Orotate + H+ + NADH (R01869, EC 1.3.1.14). Catalysed by dihydroorotate dehydrogenase (NAD+) catalytic subunit: FNV33_07795.
(5) Orotate + 5-Phospho-alpha-D-ribose 1-diphosphate <=> Orotidine 5'-phosphate. Orotidine 5'-phosphate + Diphosphate <=> Orotate + 5-Phospho-alpha-D-ribose 1-diphosphate (R01870, EC 2.4.2.10). Catalysed by orotate phosphoribosyltransferase: FNV33_07815.
(6) Orotidine 5'-phosphate => UMP. Orotidine 5'-phosphate <=> UMP + CO2 (R00965, EC 4.1.1.23). Catalysed by orotidine-5'-phosphate decarboxylase: pyrF (FNV33_07820).

Reaction sequence 2 (genes listed for only part of it):
(1) UDP => dUDP. dUDP + Thioredoxin disulfide + H2O <=> Thioredoxin + UDP (R02018, EC 1.17.4.1). Catalysed by ribonucleoside-diphosphate reductase alpha chain: nrdE (FNV33_09015); ribonucleoside-diphosphate reductase beta chain: nrdF (FNV33_09010).
(2) dUDP <=> dUTP. Reaction R02331. No gene is listed for this step.
(3) dUTP => dUMP. dUTP + H2O <=> dUMP + Diphosphate (R02100, EC 3.6.1.23). Catalysed by dUTP diphosphatase: FNV33_00660.
(4) dUMP => dTMP. dUMP + 5,10-Methylenetetrahydrofolate <=> Dihydrofolate + dTMP (R02101, EC 2.1.1.45). Catalysed by thymidylate synthase: FNV33_04500.
(5) dTMP => dTDP. ATP + dTMP <=> ADP + dTDP (R02094, EC 2.7.4.9). Catalysed by dTMP kinase: FNV33_01740.
(6) dTDP <=> dTTP. Reaction R02093. No gene is listed for this step.

Reaction sequence 3 (genes listed for only part of it):
(1) UMP <=> UDP. ATP + UMP <=> ADP + UDP (R00158, EC 2.7.4.22). Catalysed by uridylate kinase: FNV33_04595.
(2) UDP <=> UTP. Reaction R00156. No gene is listed for this step.
(3) UTP => CTP. ATP + UTP + Ammonia <=> ADP + Orthophosphate + CTP (R00571, EC 6.3.4.2). Catalysed by CTP synthase: FNV33_02030. Alternatively: ATP + UTP + L-Glutamine + H2O <=> ADP + Orthophosphate + CTP + L-Glutamate (R00573, EC 6.3.4.2). Catalysed by CTP synthase: FNV33_02030.
(4) CTP <=> CDP. Reaction R00570. No gene is listed for this step.

Further reactions:
- Uracil => UMP. UMP + Diphosphate <=> Uracil + 5-Phospho-alpha-D-ribose 1-diphosphate (R00966, EC 2.4.2.9). Catalysed by uracil phosphoribosyltransferase: FNV33_07650.
- UMP => Uridine. UMP + H2O <=> Uridine + Orthophosphate (R00963, EC 3.1.3.5). Catalysed by 5'-nucleotidase / UDP-sugar diphosphatase: FNV33_00950.
- Uridine => UMP. ATP + Uridine <=> ADP + UMP (R00964, EC 2.7.1.48). Catalysed by uridine kinase: FNV33_07355.
- Uracil <=> Pseudouridine 5'-phosphate. Uracil + D-Ribose 5-phosphate <=> Pseudouridine 5'-phosphate + H2O (R01055, EC 4.2.1.70). Catalysed by pseudouridylate synthase: FNV33_06670.
- Uridine => UMP. UTP + Uridine <=> UDP + UMP (R00967). Catalysed by uridine kinase: FNV33_07355.
- Uridine => UMP. GTP + Uridine <=> GDP + UMP (R00968, EC 2.7.1.48). Catalysed by uridine kinase: FNV33_07355.
- Uridine => UMP. ITP + Uridine <=> IDP + UMP (R00970). Catalysed by uridine kinase: FNV33_07355.
- Uridine <=> Uracil. Uridine + Orthophosphate <=> Uracil + alpha-D-Ribose 1-phosphate (R01876, EC 2.4.2.2). Catalysed by pyrimidine-nucleoside phosphorylase: FNV33_07560.
- Uridine => UMP. dGTP + Uridine <=> dGDP + UMP (R01880). Catalysed by uridine kinase: FNV33_07355.
- Uridine => UMP. dTTP + Uridine <=> dTDP + UMP (R02097). Catalysed by uridine kinase: FNV33_07355.
- Uridine => UMP. dCTP + Uridine <=> dCDP + UMP (R02327). Catalysed by uridine kinase: FNV33_07355.
- Uridine => UMP. dUTP + Uridine <=> dUDP + UMP (R02332). Catalysed by uridine kinase: FNV33_07355.
- dUMP => dUDP. ATP + dUMP <=> ADP + dUDP (R02098, EC 2.7.4.9). Catalysed by dTMP kinase: FNV33_01740.
- dUMP => Deoxyuridine. dUMP + H2O <=> Deoxyuridine + Orthophosphate (R02102, EC 3.1.3.5). Catalysed by 5'-nucleotidase / UDP-sugar diphosphatase: FNV33_00950.
- Deoxyuridine => dUMP. ATP + Deoxyuridine <=> ADP + dUMP (R02099, EC 2.7.1.21). Catalysed by thymidine kinase: FNV33_07670.
- Deoxyuridine <=> Uracil. Deoxyuridine + Orthophosphate <=> Uracil + 2-Deoxy-D-ribose 1-phosphate (R02484, EC 2.4.2.2). Catalysed by pyrimidine-nucleoside phosphorylase: FNV33_07560.
- dTMP => Thymidine. dTMP + H2O <=> Thymidine + Orthophosphate (R01569, EC 3.1.3.5). Catalysed by 5'-nucleotidase / UDP-sugar diphosphatase: FNV33_00950.
- Thymidine => dTMP. ATP + Thymidine <=> ADP + dTMP (R01567, EC 2.7.1.21). Catalysed by thymidine kinase: FNV33_07670.
- Thymidine <=> Thymine + 2-Deoxy-D-ribose 1-phosphate. Thymidine + Orthophosphate <=> Thymine + 2-Deoxy-D-ribose 1-phosphate (R01570, EC 2.4.2.2). Catalysed by pyrimidine-nucleoside phosphorylase: FNV33_07560.
- UTP => dUTP. UTP + Formate <=> dUTP + CO2 + H2O (R11635, EC 1.1.98.6). Catalysed by ribonucleoside-triphosphate reductase (formate): nrdD (FNV33_00490).
- Cytosine <=> Cytidine. Cytidine + Orthophosphate <=> Cytosine + alpha-D-Ribose 1-phosphate (R02296, EC 2.4.2.2). Catalysed by pyrimidine-nucleoside phosphorylase: FNV33_07560.
- Cytidine => CMP. ATP + Cytidine <=> ADP + CMP (R00513, EC 2.7.1.48). Catalysed by uridine kinase: FNV33_07355.
- CMP => Cytidine. CMP + H2O <=> Cytidine + Orthophosphate (R00511, EC 3.1.3.5). Catalysed by 5'-nucleotidase / UDP-sugar diphosphatase: FNV33_00950.
- Cytidine => CMP. UTP + Cytidine <=> UDP + CMP (R00516). Catalysed by uridine kinase: FNV33_07355.
- CMP <=> CDP. ATP + CMP <=> ADP + CDP (R00512, EC 2.7.4.25). Catalysed by CMP/dCMP kinase: FNV33_06200.
- CDP => dCDP. dCDP + Thioredoxin disulfide + H2O <=> Thioredoxin + CDP (R02024, EC 1.17.4.1). Catalysed by ribonucleoside-diphosphate reductase alpha chain: nrdE; ribonucleoside-diphosphate reductase beta chain: nrdF.
- dCMP => Deoxycytidine. dCMP + H2O <=> Deoxycytidine + Orthophosphate (R01664, EC 3.1.3.5). Catalysed by 5'-nucleotidase / UDP-sugar diphosphatase: FNV33_00950.
- dCMP <=> dCDP. ATP + dCMP <=> ADP + dCDP (R01665, EC 2.7.4.25). Catalysed by CMP/dCMP kinase: FNV33_06200.
- Deoxycytidine => Deoxyuridine. Deoxycytidine + H2O <=> Deoxyuridine + Ammonia (R02485, EC 3.5.4.5). Catalysed by cytidine deaminase: FNV33_04865.
- Cytidine => CMP. GTP + Cytidine <=> GDP + CMP (R00517, EC 2.7.1.48). Catalysed by uridine kinase: FNV33_07355.
- Cytidine => CMP. dATP + Cytidine <=> dADP + CMP (R01548). Catalysed by uridine kinase: FNV33_07355.
- Cytidine => Uridine. Cytidine + H2O <=> Uridine + Ammonia (R01878, EC 3.5.4.5). Catalysed by cytidine deaminase: FNV33_04865.
- Cytidine => CMP. dGTP + Cytidine <=> dGDP + CMP (R02091). Catalysed by uridine kinase: FNV33_07355.
- Cytidine => CMP. dCTP + Cytidine <=> dCDP + CMP (R02371). Catalysed by uridine kinase: FNV33_07355.
- Cytidine => CMP. dUTP + Cytidine <=> dUDP + CMP (R02372). Catalysed by uridine kinase: FNV33_07355.
- CTP => dCTP. CTP + Formate <=> dCTP + CO2 + H2O (R11636, EC 1.1.98.6). Catalysed by ribonucleoside-triphosphate reductase (formate): nrdD.
- 2',3'-Cyclic UMP => 3'-UMP. 2',3'-Cyclic UMP + H2O <=> 3'-UMP (R03538, EC 3.1.4.16). Catalysed by 2',3'-cyclic-nucleotide 2'-phosphodiesterase / 3'-nucleotidase: FNV33_02530; 2',3'-cyclic-nucleotide 2'-phosphodiesterase: FNV33_03470.
- 3'-UMP => Uridine. 3'-UMP + H2O <=> Uridine + Orthophosphate (R01877, EC 3.1.3.6). Catalysed by 2',3'-cyclic-nucleotide 2'-phosphodiesterase / 3'-nucleotidase: FNV33_02530.
- 2',3'-Cyclic CMP => 3'-CMP. 2',3'-Cyclic CMP + H2O <=> 3'-CMP (R03929, EC 3.1.4.16). Catalysed by 2',3'-cyclic-nucleotide 2'-phosphodiesterase / 3'-nucleotidase: FNV33_02530; 2',3'-cyclic-nucleotide 2'-phosphodiesterase: FNV33_03470.
- 3'-CMP => Cytidine. 3'-CMP + H2O <=> Cytidine + Orthophosphate (R02370, EC 3.1.3.6). Catalysed by 2',3'-cyclic-nucleotide 2'-phosphodiesterase / 3'-nucleotidase: FNV33_02530.

Name of this pathway: Pyrimidine metabolism - Dolosigranulum pigrum
KEGG pathway dpm00240
Class: Metabolism > Nucleotide metabolism
